DNA replication - Methanopyrus kandleri
KEGG pathway mka03030
Organism: Methanopyrus kandleri (Prokaryotes > Archaea > Methanobacteriota > Methanopyrus)
Genes are placed on KEGG's reference pathway by orthology. The organism may not use every step.
Class: Genetic Information Processing > Replication and repair

## Genes
dnaG (MK0617): Predicted bacterial-type DNA primase [K02316; EC 2.7.7.101]
rnhB (MK0186): Ribonuclease HII [K03470; EC 3.1.26.4]
polB (MK1039): B family DNA polymerase [K02319; EC 2.7.7.7]
hys2 (MK1583): Archaeal DNA polymerase II small subunit, predicted phosphatase [K02323; EC 2.7.7.7]
MK1650: Archaeal DNA polymerase II, large subunit [K02322; EC 2.7.7.7]
mcm2_1 (MK0965): Predicted ATPase involved in replication control, Cdc46/Mcm family [K10726; EC 5.6.2.3]
mcm2_2 (MK1120): Predicted ATPase involved in replication control, Cdc46/Mcm family [K10726; EC 5.6.2.3]
pri1 (MK0586): Eukaryotic-type DNA primase, small subunit [K02683; EC 2.7.7.102]
pri2 (MK1394): Eukaryotic-type DNA primase, large subunit [K18882]
dnaN (MK1030): DNA polymerase sliding clamp (PCNA) [K04802]
MK0006: Replication factor C (ATPase involved in DNA replication) intein containing [K04801]
MK0005: Replication factor C (ATPase involved in DNA replication) [K04800]
exo (MK0566): 5'-3' exonuclease [K04799; EC 3.1.-.-]
cdc9 (MK0999): ATP-dependent DNA ligase [K10747; EC 6.5.1.1, 6.5.1.6, 6.5.1.7]
